16bestgem Nannochloropsis gaditana: purine nucleobases degradation I (anaerobic)
Organism: Microchloropsis gaditana
4 reactions and 10 genes.

1. Formate:NAD+ oxidoreductase (1.2.1.2-RXN)
   formate + NAD+ <=> CO2 + NADH  (cytosol)
   Genes: (Naga_100201g13) or (Naga_101284g2)

2. 5-Formiminotetrahydrofolate ammonia-lyase (cyclizing) (4.3.1.4-RXN)
   5-formimidoyltetrahydrofolate + 2 H+ <=> ammonium + a 5,10-methenyltetrahydrofolate  (cytosol)
   Genes: predicted_gene_591936_vs_CM002464.1

3. methenyltetrahydrofolate cyclohydrolase (METHENYLTHFCYCLOHYDRO-RXN)
   a 5,10-methenyltetrahydrofolate + H2O <=> an N10-formyltetrahydrofolate + H+  (cytosol)
   Genes: (Naga_101504g3) or (Naga_100073g14) or (Naga_100201g13) or (Naga_101401g1)

4. guanine deaminase (GUANINE-DEAMINASE-RXN)
   H+ + H2O + guanine => ammonium + xanthine  (cytosol)
   Genes: (Naga_100022g41) or (Naga_100051g34) or (Naga_100002g50) or (Naga_100313g6) or (Naga_100022g41 and Naga_100313g6)

Genes: Naga_100201g13, Naga_101284g2, predicted_gene_591936_vs_CM002464.1, Naga_100022g41, Naga_100051g34, Naga_100002g50, Naga_100313g6, Naga_101504g3, Naga_100073g14, Naga_101401g1